One subsystem of Roseitalea-porphyridii (paromita98/RECONSTRUCTION-OF-GENOME-SCALE-METABOLIC-MODEL), a genome-scale metabolic model of Roseitalea porphyridii: 19 reactions.

1. Succinyl-CoA:acetyl-CoA C-acyltransferase, EC 2.3.1.9, 2.3.1.16
   CoA + 3-Oxoadipyl-CoA -> Acetyl-CoA + Succinyl-CoA  (cytosol)
   KEGG R00829; MetaNetX MNXR94967

2. acetyl-CoA:propanoyl-CoA 2-C-acetyltransferase, EC 2.3.1.9, 2.3.1.16
   Acetyl-CoA + Propionyl-CoA <-> CoA + 2-Methylacetoacetyl-CoA  (cytosol)
   KEGG R00927; MetaNetX MNXR95195

3. butanoyl-CoA:acetyl-CoA C-butanoyltransferase, EC 2.3.1.9, 2.3.1.16
   Acetyl-CoA + Butyryl-CoA <-> CoA + 3-Oxohexanoyl-CoA  (cytosol)
   KEGG R01177; MetaNetX MNXR95196

4. Octanoyl-CoA:acetyl-CoA C-acyltransferase, EC 2.3.1.9, 2.3.1.16
   Acetyl-CoA + Octanoyl-CoA <-> CoA + 3-Oxodecanoyl-CoA  (cytosol)
   KEGG R03778; MetaNetX MNXR95198

5. myristoyl-CoA:acetylCoA C-myristoyltransferase, EC 2.3.1.9, 2.3.1.16
   Acetyl-CoA + Myristoyl-CoA <-> CoA + 3-Oxopalmitoyl-CoA  (cytosol)
   KEGG R03991; MetaNetX MNXR95203

6. Decanoyl-CoA:acetyl-CoA C-acyltransferase, EC 2.3.1.9, 2.3.1.16
   Acetyl-CoA + Decanoyl-CoA <-> CoA + 3-Oxododecanoyl-CoA  (cytosol)
   KEGG R04742; MetaNetX MNXR95200

7. Hexanoyl-CoA:acetyl-CoA C-acyltransferase, EC 2.3.1.9, 2.3.1.16
   Acetyl-CoA + Hexanoyl-CoA <-> CoA + 3-Oxooctanoyl-CoA  (cytosol)
   KEGG R04747; MetaNetX MNXR109092

8. rxn03796, EC 2.3.1.9, 2.3.1.16
   CoA + Benzoyl acetyl-CoA <-> H+ + Acetyl-CoA + Benzoyl-CoA  (cytosol)
   KEGG R05506; MetaNetX MNXR109642

9. Acyl-CoA:acetyl-CoA C-acyltransferase, EC 2.3.1.9, 2.3.1.16
   Acetyl-CoA + Acyl-CoA <-> CoA + 3-Oxoacyl-CoA  (cytosol)
   KEGG R00391; MetaNetX MNXR100928

10. Lauroyl-CoA:acetyl-CoA C-acyltransferase, EC 2.3.1.9, 2.3.1.16
   Acetyl-CoA + Lauroyl-CoA <-> CoA + 3-Oxotetradecanoyl-CoA  (cytosol)
   KEGG R03858; MetaNetX MNXR95201

11. rxn07681, EC 2.3.1.9, 2.3.1.16
   Acetyl-CoA + OPC6-CoA <-> CoA + 3-Oxo-OPC8-CoA  (cytosol)
   KEGG R07891; MetaNetX MNXR111474

12. rxn07685, EC 2.3.1.9, 2.3.1.16
   Acetyl-CoA + OPC4-CoA <-> CoA + 3-Oxo-OPC6-CoA  (cytosol)
   KEGG R07895; MetaNetX MNXR111478

13. rxn07689, EC 2.3.1.9, 2.3.1.16
   Acetyl-CoA + (+)-7-Isojasmonic acid CoA <-> CoA + 3-Oxo-OPC4-CoA  (cytosol)
   KEGG R07899; MetaNetX MNXR111482

14. rxn07727, EC 2.3.1.9, 2.3.1.16
   Acetyl-CoA + (4Z,7Z,10Z,13Z,16Z,19Z)-Docosahexaenoyl-CoA <-> CoA + (6Z,9Z,12Z,15Z,18Z,21Z)-3-Oxotetracosahexa-6,9,12,15,18,21-enoyl-CoA  (cytosol)
   KEGG R07937; MetaNetX MNXR111520

15. rxn07743, EC 2.3.1.9, 2.3.1.16
   Acetyl-CoA + (4Z,7Z,10Z,13Z,16Z)-Docosapentaenoyl-CoA <-> CoA + (6Z,9Z,12Z,15Z,18Z)-3-Oxotetracosapenta-6,9,12,15,18-enoyl-CoA  (cytosol)
   KEGG R07953; MetaNetX MNXR111536

16. 7-methyl-3-oxo-6-octenoyl-CoA:acetyl-CoA C-acyltransferase, EC 2.3.1.9, 2.3.1.16
   CoA + 7-Methyl-3-oxo-6-octenoyl-CoA <-> Acetyl-CoA + 5-Methylhex-4-enoyl-CoA  (cytosol)
   KEGG R08091; MetaNetX MNXR111670

17. 3-methylcrotonyl-CoA:acetyl-CoA C-acyltransferase, EC 2.3.1.9, 2.3.1.16
   CoA + 5-Methyl-3-oxo-4-hexenoyl-CoA <-> H+ + Acetyl-CoA + Dimethylacryloyl-CoA  (cytosol)
   KEGG R08095; MetaNetX MNXR111674

18. acetyl-CoA C-acyltransferase, putative / 3-ketoacyl-CoA thiolase, putative, EC 2.3.1.9, 2.3.1.16
   CoA + 3alpha,7alpha-Dihydroxy-5beta-24-oxocholestanoyl-CoA -> Propionyl-CoA + Chenodeoxyglycocholoyl-CoA  (cytosol)

19. 3-ketoacyl-CoA thiolase, EC 2.3.1.9, 2.3.1.16
   CoA + 3-Oxostearoyl-CoA -> H+ + Acetyl-CoA + Palmitoyl-CoA  (cytosol)

Subsystem: 10-trans-heptadecenoyl-CoA degradation (MFE-dependent, yeast)